Na+-translocating NADH dehydrogenase in Teredinibacter turnerae T7901

Genome GCF_000023025.1 (Gammaproteobacteria); 7 of 7 orthologous groups present.

- NqrA, Na+-transporting NADH:ubiquinone oxidoreductase, subunit NqrA (COG1726; EC 7.2.1.1): TERTU_RS08670 (WP_015817414.1, 445 aa)
  a ubiquinone + n Na(+)(in) + NADH + H(+) = a ubiquinol + n Na(+)(out) + NAD(+)
- NqrB, Na+-transporting NADH:ubiquinone oxidoreductase, subunit NqrB (COG1805; EC 7.2.1.1): TERTU_RS08675 (WP_015819669.1, 401 aa)
  a ubiquinone + n Na(+)(in) + NADH + H(+) = a ubiquinol + n Na(+)(out) + NAD(+)
- NqrC, Na+-transporting NADH:ubiquinone oxidoreductase, subunit NqrC (COG2869; EC 7.2.1.1): TERTU_RS08680 (WP_015820103.1, 258 aa)
  a ubiquinone + n Na(+)(in) + NADH + H(+) = a ubiquinol + n Na(+)(out) + NAD(+)
- NqrD, Na+-transporting NADH:ubiquinone oxidoreductase, subunit NqrD (COG1347; EC 7.2.1.1): TERTU_RS08685 (WP_015818833.1, 219 aa)
  a ubiquinone + n Na(+)(in) + NADH + H(+) = a ubiquinol + n Na(+)(out) + NAD(+)
- NqrE, Na+-transporting NADH:ubiquinone oxidoreductase, subunit NqrE (COG2209; EC 7.2.1.1): TERTU_RS08690 (WP_015819266.1, 202 aa)
  a ubiquinone + n Na(+)(in) + NADH + H(+) = a ubiquinol + n Na(+)(out) + NAD(+)
- NqrF, Na+-transporting NADH:ubiquinone oxidoreductase, subunit NqrF (COG2871; EC 7.2.1.1): TERTU_RS08695 (WP_015817266.1, 407 aa)
  a ubiquinone + n Na(+)(in) + NADH + H(+) = a ubiquinol + n Na(+)(out) + NAD(+)
- NqrM, Na+-NQR maturation protein NqrM (COG2991): TERTU_RS08705 (WP_015818748.1, 80 aa)
